Pathway: Inositol phosphate metabolism - Nanchangia anserum
KEGG pathway wik00562
Organism: Nanchangia anserum (Prokaryotes > Bacteria > Actinomycetota > Nanchangia)
Genes are placed on KEGG's reference pathway by orthology. The organism may not use every step.
Class: Metabolism > Carbohydrate metabolism

Reactions
- 1D-myo-Inositol 3-phosphate => myo-Inositol. 1D-myo-Inositol 3-phosphate + H2O <=> myo-Inositol + Orthophosphate (R01187, EC 3.1.3.25). Catalysed by myo-inositol-1(or 4)-monophosphatase: H8R18_05535.
- Inositol 1-phosphate => myo-Inositol. Inositol 1-phosphate + H2O <=> myo-Inositol + Orthophosphate (R01185, EC 3.1.3.25). Catalysed by myo-inositol-1(or 4)-monophosphatase: H8R18_05535.
- Glycerone phosphate => D-Glyceraldehyde 3-phosphate. D-Glyceraldehyde 3-phosphate <=> Glycerone phosphate (R01015, EC 5.3.1.1). Catalysed by triosephosphate isomerase (TIM): H8R18_03990.
- 1D-myo-Inositol 3-phosphate => 1-Phosphatidyl-1D-myo-inositol 3-phosphate. 1D-myo-Inositol 3-phosphate + CDP-diacylglycerol <=> 1-Phosphatidyl-1D-myo-inositol 3-phosphate + CMP (R13328, EC 2.7.8.-). Catalysed by phosphatidylinositol phosphate synthase: H8R18_04125.
- myo-Inositol 4-phosphate => myo-Inositol. myo-Inositol 4-phosphate + H2O <=> myo-Inositol + Orthophosphate (R01186, EC 3.1.3.25). Catalysed by myo-inositol-1(or 4)-monophosphatase: H8R18_05535.
